# Nonribosomal peptide structures - Cupriavidus malaysiensis
KEGG pathway cup01054
Organism: Cupriavidus malaysiensis (Prokaryotes > Bacteria > Betaproteobacteria > Cupriavidus)
Derived from the reference map by orthology, which does not show that the pathway is active here.
Class: Metabolism > Metabolism of terpenoids and polyketides

## Genes
- BKK80_32930: aspartate racemase [K01779; EC 5.1.1.13]

## Compounds on the reference map, across all species
L-Serine; Viomycin; Bleomycin B2; Microcystin LR; Gramicidin S; Pristinamycin IA; Mycosubtilin; Tyrocidine; Fengycin; Surfactin; Lichenysin D; Iturin A; Bacillomycin D; Syringomycin; Bacitracin A; Aminomalonyl-[acp]; Colibactin
